A KEGG organism pathway
Organism: Flavobacterium sediminilitoris (Prokaryotes > Bacteria > Bacteroidota > Flavobacterium)
Genes are placed on KEGG's reference pathway by orthology. The organism may not use every step.

Reaction sequence 1:
1. L-Serine => O-Acetyl-L-serine. L-Serine + Acetyl-CoA <=> O-Acetyl-L-serine + CoA (R00586, EC 2.3.1.30). Catalysed by serine O-acetyltransferase: LXD69_03645.
2. O-Acetyl-L-serine + Hydrogen sulfide => L-Cysteine. O-Acetyl-L-serine + Hydrogen sulfide <=> L-Cysteine + Acetate (R00897, EC 2.5.1.47). Catalysed by cysteine synthase: cysK (LXD69_03640).

Reaction sequence 2 (genes listed for only part of it):
1. Sulfate <=> Adenylyl sulfate. ATP + Sulfate <=> Diphosphate + Adenylyl sulfate (R00529, EC 2.7.7.4). Catalysed by sulfate adenylyltransferase subunit 1: LXD69_00770, LXD69_03650; sulfate adenylyltransferase subunit 2: LXD69_00775, LXD69_03655.
2. Adenylyl sulfate => 3'-Phosphoadenylyl sulfate. Reaction R00509. No gene is listed for this step.
3. 3'-Phosphoadenylyl sulfate => Sulfite. Thioredoxin + 3'-Phosphoadenylyl sulfate <=> Thioredoxin disulfide + Sulfite + Adenosine 3',5'-bisphosphate (R02021, EC 1.8.4.8). Catalysed by phosphoadenosine phosphosulfate reductase: LXD69_00780.
4. Sulfite <=> Hydrogen sulfide. Hydrogen sulfide + 3 NADP+ + 3 H2O <=> Sulfite + 3 NADPH + 3 H+ (R00858, EC 1.8.1.2). Catalysed by sulfite reductase (NADPH) flavoprotein alpha-component: LXD69_03630; sulfite reductase (NADPH) hemoprotein beta-component: LXD69_03625.

Further reactions:
  Thiosulfate => Tetrathionate. 2 Thiosulfate + Decylubiquinone <=> Tetrathionate + Decylubiquinol (R07177, EC 1.8.5.2). Catalysed by thiosulfate dehydrogenase (quinone): LXD69_12350.
  3'-Phosphoadenylyl sulfate => Adenylyl sulfate. 3'-Phosphoadenylyl sulfate + H2O <=> Adenylyl sulfate + Orthophosphate (R00508, EC 3.1.3.7). Catalysed by bifunctional oligoribonuclease and PAP phosphatase NrnA: LXD69_17535.
  O-Succinyl-L-homoserine + Hydrogen sulfide => Succinate + L-Homocysteine. O-Succinyl-L-homoserine + Hydrogen sulfide <=> L-Homocysteine + Succinate (R01288, EC 2.5.1.-). Catalysed by O-succinylhomoserine sulfhydrylase: LXD69_03595.
  Thiosulfate => Sulfite. Thiosulfate + Cyanide ion <=> Sulfite + Thiocyanate (R01931, EC 2.8.1.1). Catalysed by thiosulfate/3-mercaptopyruvate sulfurtransferase: LXD69_17765; thiosulfate sulfurtransferase: LXD69_08935.

Name of this pathway: Sulfur metabolism - Flavobacterium sediminilitoris
KEGG pathway fsd00920
Class: Metabolism > Energy metabolism

Modules complete in this genome:
  Cysteine biosynthesis, serine => cysteine (M00021)
